Cytoskeleton organisation > microtubular network > microtubule Tubulin heterodimer formation > gamma-Tubulin Ring Complex (gamma-TuRC) > component GCP5
Vanilla planifolia, MapMan bin assignment (PLAZA 5.0)

Identifier: 20.1.2.1.5
Parent bin: Cytoskeleton organisation > microtubular network > microtubule Tubulin heterodimer formation > gamma-Tubulin Ring Complex (gamma-TuRC)

Genes assigned to this bin (1):
- HPP92_010073
